# Protein biosynthesis > translation initiation > mRNA loading > eIF-iso4F unwinding complex

Organism: Oryza sativa Kitaake
Source: MapMan bin assignment (PLAZA 5.0)

Protein biosynthesis > translation initiation > mRNA loading > eIF-iso4F unwinding complex > component eIF-iso4E (1):
- OsKitaake10g126800

Protein biosynthesis > translation initiation > mRNA loading > eIF-iso4F unwinding complex > component eIF-iso4G (2):
- OsKitaake02g244100
- OsKitaake04g185900

Identifier: 17.4.2.4
Parent bin: Protein biosynthesis > translation initiation > mRNA loading
Child terms with annotated genes: Protein biosynthesis > translation initiation > mRNA loading > eIF-iso4F unwinding complex > component eIF-iso4E (1); Protein biosynthesis > translation initiation > mRNA loading > eIF-iso4F unwinding complex > component eIF-iso4G (2)
